L-cysteine biosynthesis in Dactylellina haptotyla CBS 200.50

Class: Amino-acid biosynthesis. Proteins placed by automatic annotation (unreviewed entries).

Sub-pathway: L-cysteine from L-homocysteine and L-serine
Step 1 of 2: cystathionine beta-synthase (EC 4.2.1.22). Genes: H072_7988 (S8A5F8)
  L-homocysteine + L-serine = L,L-cystathionine + H2O [RHEA:10112]
